Molybdopterin biosynthesis in Buceros rhinoceros silvestris

Class: Cofactor biosynthesis. Proteins placed by automatic annotation (unreviewed entries).

Other members. Genes: N320_09989 (A0A091GMX6)
